D-alanine biosynthesis in Francisella frigiditurris

Class: Amino-acid biosynthesis. Proteins placed by automatic annotation (unreviewed entries).

Sub-pathway: D-alanine from L-alanine
Step 1 of 1: alanine racemase (EC 5.1.1.1). Genes: alr (KX01_1806, A0A1J0KSH1)
  L-alanine = D-alanine [RHEA:20249]
